Organism: Sugiyamaella lignohabitans. Proteins placed by automatic annotation (unreviewed entries).

Sub-pathway: L-leucine from 3-methyl-2-oxobutanoate
Step 2 of 4: 3-isopropylmalate dehydratase (EC 4.2.1.33). Genes: LEU1 (AWJ20_4087, A0A167C6K9)
  (2R,3S)-3-isopropylmalate = (2S)-2-isopropylmalate [RHEA:32287]
Step 3 of 4: 3-isopropylmalate dehydrogenase (EC 1.1.1.85). Genes: LEU2 (AWJ20_1957, A0A167E5C3), LEU2 (AWJ20_2736, A0A167FCG6)
  (2R,3S)-3-isopropylmalate + NAD(+) = 4-methyl-2-oxopentanoate + CO2 + NADH [RHEA:32271]

Pathway: L-leucine biosynthesis (amino-acid biosynthesis) in Sugiyamaella lignohabitans.
